One subsystem of Chlorella Ohadii GEM (fayazsoleymani/c_ohadii_GEM), a genome-scale metabolic model of Chlorella ohadii: 3 reactions and 6 genes.
The model file names no subsystems; reactions are grouped by the subsystem or pathway that their identifiers have in BiGG, VMH, KEGG or MetaCyc, so a group may be only a fragment of its pathway.

1. glucose-6-phosphate isomerase;phosphoglucose isomerase;phosphohexose isomerase;glucose 6-phosphate isomerase;Glucose-6-phosphate isomerase, EC 5.3.1.9
   D-glucopyranose-6-phosphate [cytoplasm] => pmet_PGLUCISOM-RXN [0]
   Genes: KAI7835527.1 and KAI7837397.1
   KEGG R00771

2. 6-phosphogluconolactonase, EC 3.1.1.31
   H2O [chloroplast] + 6-phospho D-glucono-1,5-lactone [chloroplast] + 1.15493e-05 prot_KAI7841107.1 [0] => H+ [chloroplast] + D-gluconate 6-phosphate [chloroplast]
   Genes: KAI7837306.1
   KEGG R02035

3. 6-phosphogluconate dehydrogenase;NAD+-dependent 6-phosphogluconate dehydrogenase, EC 1.1.1.343
   D-gluconate 6-phosphate [cytoplasm] + NAD+ [cytoplasm] => pmet_RXN-3341 [0]
   Genes: KAI7844225.1 or KAI7837113.1 or KAI7844226.1
   KEGG R10221

Genes: KAI7835527.1, KAI7837397.1, KAI7837306.1, KAI7844225.1, KAI7837113.1, KAI7844226.1

Subsystem: formaldehyde oxidation I